One subsystem of Model Exported from COBRA Toolbox (emilpaulitz/PCM), a genome-scale metabolic model of Adiantum capillus-veneris: 4 reactions and 2 genes.

- 4-Amino-5-hydroxymethyl-2-methylpyrimidine diphosphate + 2-(2-Carboxy-4-methylthiazol-5-yl)ethyl phosphate ⇌ CO2, carbon dioxide + Diphosphate, Pyrophosphate + H+, proton + Thiamin monophosphate in the chloroplast. 2-methyl-4-amino-5-hydroxymethylpyrimidine-diphosphate:2-(2-carboxy-4-methylthiazol-5-yl)ethyl phosphate 2-methyl-4-aminopyrimidine-5-methenyltransferase (EC 2.5.1.3), encoded by At1g22940.
- H+, proton + 4-Amino-5-hydroxymethyl-2-methylpyrimidine diphosphate + 4-Methyl-5-(2-phosphooxyethyl)thiazole → Diphosphate, Pyrophosphate + Thiamin monophosphate in the chloroplast. 2-methyl-4-amino-5-hydroxymethylpyrimidine-diphosphate:4-methyl-5-(2-phosphoethyl)-thiazole 2-methyl-4-aminopyridine-5-methenyltransferase (EC 2.5.1.3), encoded by At1g22940. Imported from aragem model, gpr from Uniprot
- H2O, water + Thiamin monophosphate → Orthophosphate + Thiamine in the chloroplast. thiamin monophosphate phosphohydrolase (EC 3.1.3.1, 3.1.3.100, 3.1.3.2), no gene assigned. Imported from aragem model, gpr from Uniprot
- Adenosine 5-triphosphate + Thiamine → Adenosine 5-monophosphate + ThPP, Thiamine pyrophosphate + H+, proton in the chloroplast. ATP:thiamine diphosphotransferase (EC 2.7.6.2), encoded by GRMZM2G031461_T01.CDS. Evidence and GPR from Uniprot or BRENDA

Subsystem: MetaCyc:thiamine diphosphate biosynthesis IV (eukaryotes)